Organism: Pseudomonas mangiferae. Proteins placed by automatic annotation (unreviewed entries).

Member: ribonucleoside-diphosphate reductase (EC 1.17.4.1). Genes: FM069_21285 (A0A553GTB1), FM069_21290 (A0A553GTD7)
  a 2'-deoxyribonucleoside 5'-diphosphate + [thioredoxin]-disulfide + H2O = a ribonucleoside 5'-diphosphate + [thioredoxin]-dithiol [RHEA:23252]

Pathway: DNA replication (genetic information processing) in Pseudomonas mangiferae.
